Selenocysteinyl-tRNA(Sec) biosynthesis in Nomascus leucogenys

Class: Aminoacyl-tRNA biosynthesis. Proteins placed by automatic annotation (unreviewed entries).

Sub-pathway: L-seryl-tRNA(Sec) from L-serine and tRNA(Sec)
Step 1 of 1: serine--tRNA ligase (EC 6.1.1.11). Genes: SARS1 (G1QQH6), SARS2 (A0A2I3GKI1)
  tRNA(Ser) + L-serine + ATP = L-seryl-tRNA(Ser) + AMP + diphosphate + H(+) [RHEA:12292]
  tRNA(Sec) + L-serine + ATP = L-seryl-tRNA(Sec) + AMP + diphosphate + H(+) [RHEA:42580]
Step 1 of 1: serine--tRNA ligase (EC 6.1.1.11). Genes: SARS2 (G1RWX4)
  tRNA(Sec) + L-serine + ATP = L-seryl-tRNA(Sec) + AMP + diphosphate + H(+) [RHEA:42580]
  tRNA(Ser) + L-serine + ATP = L-seryl-tRNA(Ser) + AMP + diphosphate + H(+) [RHEA:12292]

Sub-pathway: selenocysteinyl-tRNA(Sec) from L-seryl-tRNA(Sec) (archaeal/eukaryal route)
Step 2 of 2: O-phospho-L-seryl-tRNA(Sec):L-selenocysteinyl-tRNA synthase (EC 2.9.1.2). Genes: SEPSECS (G1S4G9)
  O-phospho-L-seryl-tRNA(Sec) + selenophosphate + H2O = L-selenocysteinyl-tRNA(Sec) + 2 phosphate [RHEA:25041]

Not placed at a step:
Other members. Genes: SARS2 (A0A2I3GQL3)
